CBF1 targets
Arabidopsis thaliana, PlantRegMap

Transcription factor gene: AT4G25490
Family: ERF
Product: C-repeat/DRE binding factor 1
Method: promoter motif matches that lie in conserved elements or pass the FunTFBS conservation filter

Targets with a functional binding site (FunTFBS) (62):
AT1G10090, AT1G26640, AT1G26650, AT1G29470, AT1G50954, AT1G51090, AT1G64760, AT1G70640, AT2G06667, AT2G23120, AT2G40770, AT2G41178, AT2G42320, AT2G42520, AT3G05905, AT3G06770, AT3G23300, AT3G26950, AT3G58795, AT4G13110, AT4G13990, AT4G27720, AT4G30097, AT4G30100, AT5G13200,
AT5G19025, AT5G39410, AT5G40830, AT5G49530, AT5G57510, AT5G58000, AT5G61170, AT5G64480, AT5G65880, AT5G66270, CEV1, CIP7, CNGC15, CUL1, CYSB, EMB3135, GH9C3, GILP, GMD1, HUA2, KIN1, MSR2, MTR4, MUR3, NDL2,
PnsB2, PUB18, QUA1, QUA3, RAS1, RCAR1, RCD1, SPY, STIPL1, TIC55-II, TPR3, WIP3

Targets with a motif in a conserved element (269):
AT3G45965, KDTA, AT3G22070, FLA15, SERAT1;1, AT1G26100, AT4G26350, AT1G10720, AT1G53200, AT1G78560, AT2G07673, SS1, ABCB9, NDL3, MSR1, CLUB, AT4G20190, MEE4, Tic20-II, GATL2, ASA2, AT3G15160, AT5G18850, NTMC2T5.2, AT5G15820,
AT1G08400, AT4G23950, SRF8, AT2G44060, NLA, MPK20, AT4G38260, AT5G08200, GSL04, AT2G47850, NKS1, AT1G64150, AT3G27230, AT1G64500, AT1G20110, GATA6, AT2G47844, AT5G57460, AT2G37320, GCL1, AT5G18710, AT2G20830, DiT1, TGA3, AT4G25660,
AT4G18530, AT2G31930, HVA22E, AT1G05860, COB, RDR2, GBF2, AT4G38140, AT3G05980, AT2G46490, AT3G44190, AT5G44530, AT5G64680, MAPKKK18, AT1G02370, AT2G47680, DCP2, GIF3, AT2G47690, AT1G28530, AT2G01060, AT5G63010, AT1G31240, KIN2, AT1G06730,
AT1G08410, PEX12, Tic20-I, OPT4, AT5G19950, VPS35C, STP6, SVR1, CGL1, AT3G18870, PHOS32, RHS12, AT5G56160, AT5G09380, AT1G69080, AT1G20100, AT5G02850, ATGRIP, DEP, GALS1, RECQL2, ROS3, ALG12, AT3G17340, AT2G14255,
AT4G24160, FLA17, AT5G54720, AT5G11850, AT5G02450, AT1G71740, AT1G03370, COR15A, AT3G19630, PP2C5, AT3G13500, AT5G63000, TPR16, AT5G47660, SCL28, AT4G26480, AT1G78780, AT5G56140, sks5, AT3G09860, AT4G16940, GSA1, AT2G05752, AT4G00840, AT3G27610,
AT1G26270, AT3G13910, AT5G57300, COX17, POM1, ENODL1, PRA1.B2, ALF4, TET2, FIP2, XXT5, AT5G64670, AT1G74370, AT5G09390, DRT102, AT1G71730, AT1G34315, AT5G42825, U2AF35B, AT5G66840, AT1G30580, GH3.4, AT2G47890, ADK, MIR156d,
AT1G34220, AT5G24350, AT5G57720, ENODL2, AT5G18700, MYC3, AT5G13830, RIBA2, AT5G55855, FBW2, AT2G28050, AT3G06320, ERH3, AT1G28540, sks4, AT5G01780, TEX1, AGP18, CSLG1, AT5G42320, AT1G04945, TET3, AT1G22270, ABA3, AT3G27220,
ADS2, AT4G31930, AT2G43445, PDE340, KNAT5, MORF1, RBL3, AT5G57310, AT5G25754, AT3G49230, ACD1-LIKE, MYB122, AT3G03890, AT4G01140, AT3G18880, AT2G23118, AT2G46120, SRO1, FU, AT1G71210, TRM5, AT3G49925, RLP33, AT3G61540, AT1G06720,
AT4G08555, AT4G24170, AT2G20110, AT1G22960, AT1G61770, PEX13, AT5G07135, RLK902, AT1G70000, AT2G01790, MCM9, AT1G80930, AT3G25210, AT4G14320, AT4G35025, AT2G05755, AT2G40233, MIR172b, AT1G79290, AT1G05380, AT2G34910, AT4G19610, TGA1, AT3G07850, AT1G70150,
AT3G25716, OZS1, STR16, EMB1687, HPY2, PAB6, SDG20, AT4G35030, AT5G35200, AT1G73920, GIK, PTP1, AT1G52630, AT1G80510, SLK1, EMB2261, ATMG01030, AT5G01670, BTI3, AT4G29390, AT4G23910, NMNAT, AT4G36010, AT4G14330, FSD3,
AT5G58980, AT3G04890, AT4G33060, LCAT3, AT3G24860, PLA-I{beta]2, COQ3, AT4G20030, GDU6, SUT2, RAB18, ZYP1a, AT1G09640, AT5G10710, AT5G06865, Cpn60alpha2, AT5G17460, AT2G34300, PYL7
